Organism: Terriglobus roseus. Proteins placed by automatic annotation (unreviewed entries).

Sub-pathway: L-homoserine from L-aspartate
Step 1 of 3: aspartate kinase (EC 2.7.2.4). Genes: SAMN05444167_0352 (A0A1G7FIL8), SAMN05444167_3868 (A0A1G7QGV5)
  L-aspartate + ATP = 4-phospho-L-aspartate + ADP [RHEA:23776]
Step 2 of 3: aspartate-semialdehyde dehydrogenase (EC 1.2.1.11). Genes: asd (SAMN05444167_0353, A0A1G7FIW9)
  L-aspartate 4-semialdehyde + phosphate + NADP(+) = 4-phospho-L-aspartate + NADPH + H(+) [RHEA:24284]
Step 3 of 3: homoserine dehydrogenase (EC 1.1.1.3). Genes: SAMN05444167_2615 (A0A1G7LU90)
  L-homoserine + NADP(+) = L-aspartate 4-semialdehyde + NADPH + H(+) [RHEA:15761]

Sub-pathway: L-methionine from L-homocysteine (MetE route)
Step 1 of 1: 5-methyltetrahydropteroyltriglutamate--homocysteine S-methyltransferase (EC 2.1.1.14). Genes: metE (SAMN05444167_1680, A0A1G7J4U7)
  5-methyltetrahydropteroyltri-L-glutamate + L-homocysteine = tetrahydropteroyltri-L-glutamate + L-methionine [RHEA:21196]

Sub-pathway: L-methionine from L-homocysteine (MetH route)
Step 1 of 1: methionine synthase (EC 2.1.1.13). Genes: SAMN05444167_2182 (A0A1G7KGV1)
  (6S)-5-methyl-5,6,7,8-tetrahydrofolate + L-homocysteine = (6S)-5,6,7,8-tetrahydrofolate + L-methionine [RHEA:11172]

Pathway: L-methionine biosynthesis via de novo pathway (amino-acid biosynthesis) in Terriglobus roseus.
